MapMan bin: Protein homeostasis > ubiquitin-proteasome system > 26S proteasome > 19S regulatory particle > non-ATPase components > regulatory component RPN12
Species: Zoysia japonica ssp. nagirizaki
Database: MapMan bin assignment (PLAZA 5.0)
Identifier: 19.2.5.2.2.11
Parent bin: Protein homeostasis > ubiquitin-proteasome system > 26S proteasome > 19S regulatory particle > non-ATPase components

Genes assigned to this bin (2):
- Zjn_sc00142.1.g00590.1.sm.mkhc
- Zjn_sc00112.1.g00990.1.sm.mkhc
